SEMA4F: predicted functional interactions
Reactome functional interaction network. Organism: Homo sapiens.

- SEMA4F has a predicted functional interaction (classifier score) with PLXNB1 (0.91), PLXNB3 (0.91).